L-phenylalanine degradation in Luteibacter rhizovicinus

Class: Amino-acid degradation. Proteins placed by automatic annotation (unreviewed entries).

Sub-pathway: acetoacetate and fumarate from L-phenylalanine
Step 1 of 6: phenylalanine 4-monooxygenase (EC 1.14.16.1). Genes: EC912_102850 (A0A4V2W4M7)
  (6R)-L-erythro-5,6,7,8-tetrahydrobiopterin + L-phenylalanine + O2 = (4aS,6R)-4a-hydroxy-L-erythro-5,6,7,8-tetrahydrobiopterin + L-tyrosine [RHEA:20273]
Step 4 of 6: homogentisate 1,2-dioxygenase (EC 1.13.11.5). Genes: hmgA (EC912_102141, A0A4R3YSC8)
  homogentisate + O2 = 4-maleylacetoacetate + H(+) [RHEA:15449]
